RNA processing > RNA modification > RNA 5'-end processing > RNA 5'-end capping > mRNA capping enzyme
Lotus japonicus, MapMan bin assignment (MapMan store resource 543)

Identifier: 16.2.1.1.1
Parent bin: RNA processing > RNA modification > RNA 5'-end processing > RNA 5'-end capping

Genes assigned to this bin (3):
- lotjagi1g1v0572100
- lotjagi1g1v0728900
- lotjagi3g1v0215700
